MapMan bin: Cytoskeleton organisation > microtubular network > microtubule Tubulin heterodimer formation > CCT-interacting tubulin folding cofactor (PLP3)
Species: Trifolium pratense
Database: MapMan bin assignment (PLAZA 5.0)
Identifier: 20.1.2.3
Parent bin: Cytoskeleton organisation > microtubular network > microtubule Tubulin heterodimer formation

Genes assigned to this bin (1):
- TPR.G21543
